Organism: Lotus japonicus
Source: MapMan bin assignment (MapMan store resource 543)

Genes assigned to this bin (1):
- lotjagi4g1v0373000

MapMan bin: Cytoskeleton organisation > microfilament network > actin polymerisation > Arp2/3 actin polymerization initiation complex > component ArpC4
Identifier: 20.2.2.1.6
Parent bin: Cytoskeleton organisation > microfilament network > actin polymerisation > Arp2/3 actin polymerization initiation complex
